Organism: Citrullus lanatus

Inferred computationally, by protein orthology, from the curated rice pathway; names of forms and residue numbers follow that pathway's proteins.

Steps, following the curated links (steps without a link are placed after those that make their inputs):

1. Formation of L-Gln from L-Glu in plastid
Inputs: ATP + L-Glu + NH3
Outputs: ADP + L-Gln + Pi
Compartment: plastid stroma
Catalysed by: Cla021675, glutamine synthetase activity (EC 6.3.1.2)
Where:
  L-Glu = L-glutamate(1-)
  L-Gln = L-glutamine zwitterion
Next: step 2, step 3

2. Conversion of L-Gln to L-Glu catalyzed by NADH-GOGAT
Inputs: NADH + H+ + 2OG + L-Gln
Outputs: NAD+ + L-Glu
Compartment: plastid stroma
Catalysed by: Cla004245 [chloroplast stroma], glutamate synthase (NADH) activity (EC 1.4.1.14)
Where:
  2OG = 2-oxoglutarate(2-)

3. Conversion of L-Gln to L-Glu catalyzed by Fd-GOGAT
Inputs: 2OG + a reduced ferredoxin + L-Gln
Outputs: an oxidized ferredoxin + L-Glu
Compartment: plastid stroma
Catalysed by: Cla002881 [chloroplast stroma], glutamate synthase (ferredoxin) activity (EC 1.4.7.1)

4. Formation of L-Gln from L-Glu in cytosol
Inputs: NH3 + ATP + L-Glu
Outputs: ADP + L-Gln + Pi
Compartment: cytosol
Catalysed by: Cla019776, glutamine synthetase activity (EC 6.3.1.2)
Leads on, in another pathway, to: L-glutamine+2-oxaloglutarate+ 2 reduced ferredoxins->2 L-glutamate+2 oxidized ferredoxins; glutamate synthesis (NADH dependent) plastidic

Genes (4): Cla002881, Cla004245, Cla019776, Cla021675

Name of the pathway: Ammonia assimilation cycle
Plant Reactome R-CLA-1119443; GO: ammonia assimilation cycle (GO:0019676)

Part of: Inorganic nutrients metabolism